Multi-process regulation > ROP-GTPase regulatory system > interactive protein kinase of ROP-GTPase activity (NCRK)
Solanum lycopersicum, MapMan bin assignment (MapMan store resource 539)

Identifier: 27.5.6
Parent bin: Multi-process regulation > ROP-GTPase regulatory system

Genes assigned to this bin (1):
- LOC101263279 (receptor-like serine/threonine-protein kinase NCRK)
